Oxidative Phosphorylation in Cardinium endosymbiont cBtQ1 of Bemisia tabaci
Subsystem of EMBL GEMs Cardinium endosymbiont cBtQ1 of Bemisia tabaci, a genome-scale metabolic model of Cardinium endosymbiont cBtQ1 of Bemisia tabaci. It holds 4 reactions and 2 genes.
The model file names no subsystems; reactions are grouped by the subsystem or pathway that their identifiers have in BiGG, VMH, KEGG or MetaCyc, so a group may be only a fragment of its pathway.

1. Calcium transport via ABC system, EC 3.6.3.8
   ATP [cytosol] + H2O [cytosol] + Calcium [extracellular space] => ADP [cytosol] + Calcium [cytosol] + H+ [cytosol] + Phosphate [cytosol]

2. Cytochrome oxidase bo3 (ubiquinol-8: 4 protons) (periplasm)
   4 H+ [cytosol] + 0.5 O2 [cytosol] + Ubiquinol-8 [cytosol] => H2O [cytosol] + Ubiquinone-8 [cytosol] + 4 H+ [periplasm]

3. Succinate dehyrdogenase
   FADH2 + Ubiquinone-8 => FAD + Ubiquinol-8  (cytosol)

4. Thioredoxin reductase (NADPH), EC 1.8.1.9
   H+ + NADPH + Oxidized thioredoxin => NADP+ + Reduced thioredoxin  (cytosol)
   Genes: WP_034577228.1 or (WP_034576911.1 and WP_034577228.1)

Genes: WP_034577228.1, WP_034576911.1